A KEGG organism pathway
Organism: Myxococcus virescens (Prokaryotes > Bacteria > Myxococcota > Myxococcus)
Projected from a reference pathway through KEGG orthologs, so not all of it need apply to this organism.
Only part of this genome's gene assignments is listed here.

[Reaction sequence 1]
1. 3-Phospho-D-glycerate => 3-Phosphonooxypyruvate. 3-Phospho-D-glycerate + NAD+ <=> 3-Phosphonooxypyruvate + NADH + H+ (R01513, EC 1.1.1.95). Catalysed by D-3-phosphoglycerate dehydrogenase / 2-oxoglutarate reductase: serA (ACN6A1_04890).
2. 3-Phosphonooxypyruvate => O-Phospho-L-serine. O-Phospho-L-serine + 2-Oxoglutarate <=> 3-Phosphonooxypyruvate + L-Glutamate (R04173, EC 2.6.1.52). Catalysed by phosphoserine aminotransferase: serC (ACN6A1_11970).
3. O-Phospho-L-serine => L-Serine. O-Phospho-L-serine + H2O <=> L-Serine + Orthophosphate (R00582, EC 3.1.3.3). Catalysed by phosphoserine phosphatase: serB (ACN6A1_31255).

[Further reactions]
- Glycine => L-Serine. 5,10-Methylenetetrahydrofolate + Glycine + H2O <=> Tetrahydrofolate + L-Serine (R00945, EC 2.1.2.1). Catalysed by glycine hydroxymethyltransferase: glyA (ACN6A1_12760).
- 2-Phospho-D-glycerate <=> Phosphoenolpyruvate. 2-Phospho-D-glycerate <=> Phosphoenolpyruvate + H2O (R00658, EC 4.2.1.11). Catalysed by enolase 1/2/3: eno (ACN6A1_14310).
- Oxaloacetate => (S)-Malate. (S)-Malate + NAD+ <=> Oxaloacetate + NADH + H+ (R00342, EC 1.1.1.37). Catalysed by malate dehydrogenase: mdh (ACN6A1_18730).
- (2R)-3-Sulfolactate => 3-Sulfopyruvate. (2R)-3-Sulfolactate + NAD+ <=> 3-Sulfopyruvate + NADH + H+ (R07136, EC 1.1.1.37). Catalysed by malate dehydrogenase: mdh.
- D-Fructose 1,6-bisphosphate => D-Fructose 6-phosphate. D-Fructose 1,6-bisphosphate + H2O <=> D-Fructose 6-phosphate + Orthophosphate (R00762, EC 3.1.3.11). Catalysed by fructose-1,6-bisphosphatase II: glpX (ACN6A1_14290).
- D-Fructose 6-phosphate => D-Fructose 1,6-bisphosphate. ATP + D-Fructose 6-phosphate <=> ADP + D-Fructose 1,6-bisphosphate (R00756, EC 2.7.1.11). Catalysed by 6-phosphofructokinase 2: ACN6A1_24545.
- L-Serine => 5,10-Methylenetetrahydromethanopterin. L-Serine + 5,6,7,8-Tetrahydromethanopterin <=> 5,10-Methylenetetrahydromethanopterin + Glycine + H2O (R09099, EC 2.1.2.1). Catalysed by glycine hydroxymethyltransferase: glyA.
- 2-Phospho-D-glycerate <=> 3-Phospho-D-glycerate (R01518, EC 5.4.2.12). Catalysed by 2,3-bisphosphoglycerate-independent phosphoglycerate mutase: gpmI (ACN6A1_30690).
- S-(Hydroxymethyl)glutathione => S-Formylglutathione. S-(Hydroxymethyl)glutathione + NAD+ <=> S-Formylglutathione + NADH + H+ (R06983, EC 1.1.1.284). Catalysed by S-(hydroxymethyl)glutathione dehydrogenase / alcohol dehydrogenase: ACN6A1_01195.
- S-Formylglutathione => Formate. S-Formylglutathione + H2O <=> Formate + Glutathione (R00527, EC 3.1.2.12). Catalysed by S-formylglutathione hydrolase: fghA (ACN6A1_01200).

This pathway is Methane metabolism - Myxococcus virescens.
KEGG pathway mvh00680
Class: Metabolism > Energy metabolism

[Modules complete in this genome]
- Serine biosynthesis, glycerate-3P => serine (M00020)
